Valine, leucine and isoleucine biosynthesis - Novosphingobium olei
KEGG pathway nol00290
Organism: Novosphingobium olei (Prokaryotes > Bacteria > Alphaproteobacteria > Novosphingobium)
Genes are placed on KEGG's reference pathway by orthology. The organism may not use every step.
Only part of this genome's gene assignments is listed here.
Class: Metabolism > Amino acid metabolism

Valine/isoleucine biosynthesis, pyruvate => valine / 2-oxobutanoate => isoleucine (module M00019, complete in this genome)
(1) Pyruvate => (S)-2-Acetolactate. (S)-2-Acetolactate + CO2 <=> 2 Pyruvate (R00226, EC 2.2.1.6). Catalysed by acetolactate synthase I/III small subunit: ilvN (NSDW_19610).
(2) (S)-2-Acetolactate <=> 3-Hydroxy-3-methyl-2-oxobutanoic acid (R05071, EC 1.1.1.86). Catalysed by ketol-acid reductoisomerase: ilvC (NSDW_19620).
(3) 3-Hydroxy-3-methyl-2-oxobutanoic acid <=> (R)-2,3-Dihydroxy-3-methylbutanoate. (R)-2,3-Dihydroxy-3-methylbutanoate + NADP+ <=> 3-Hydroxy-3-methyl-2-oxobutanoic acid + NADPH + H+ (R04440, EC 1.1.1.86). Catalysed by ketol-acid reductoisomerase: ilvC.
* Alternative to steps 2-3: (S)-2-Acetolactate => (R)-2,3-Dihydroxy-3-methylbutanoate. (R)-2,3-Dihydroxy-3-methylbutanoate + NADP+ <=> (S)-2-Acetolactate + NADPH + H+ (R04439, EC 1.1.1.86). Catalysed by ketol-acid reductoisomerase: ilvC.
(4) (R)-2,3-Dihydroxy-3-methylbutanoate => 3-Methyl-2-oxobutanoic acid. (R)-2,3-Dihydroxy-3-methylbutanoate <=> 3-Methyl-2-oxobutanoic acid + H2O (R04441, EC 4.2.1.9). Catalysed by dihydroxy-acid dehydratase: ilvD (NSDW_14600).
(5) 3-Methyl-2-oxobutanoic acid => L-Valine. Reaction R01214.
(6) New starting compound: 2-Oxobutanoate => (S)-2-Aceto-2-hydroxybutanoate. Pyruvate + 2-Oxobutanoate <=> (S)-2-Aceto-2-hydroxybutanoate + CO2 (R08648, EC 2.2.1.6). Catalysed by acetolactate synthase I/III small subunit: ilvN.
(7) (S)-2-Aceto-2-hydroxybutanoate <=> (R)-3-Hydroxy-3-methyl-2-oxopentanoate (R05069, EC 1.1.1.86). Catalysed by ketol-acid reductoisomerase: ilvC.
(8) (R)-3-Hydroxy-3-methyl-2-oxopentanoate <=> (R)-2,3-Dihydroxy-3-methylpentanoate. (R)-2,3-Dihydroxy-3-methylpentanoate + NADP+ <=> (R)-3-Hydroxy-3-methyl-2-oxopentanoate + NADPH + H+ (R05068, EC 1.1.1.86). Catalysed by ketol-acid reductoisomerase: ilvC.
(9) (R)-2,3-Dihydroxy-3-methylpentanoate => (S)-3-Methyl-2-oxopentanoic acid. (R)-2,3-Dihydroxy-3-methylpentanoate <=> (S)-3-Methyl-2-oxopentanoic acid + H2O (R05070, EC 4.2.1.9). Catalysed by dihydroxy-acid dehydratase: ilvD.
(10) (S)-3-Methyl-2-oxopentanoic acid => L-Isoleucine. Reaction R02199.

Leucine biosynthesis, 2-oxoisovalerate => 2-oxoisocaproate (module M00432, complete in this genome)
(1) 3-Methyl-2-oxobutanoic acid + Acetyl-CoA => alpha-Isopropylmalate. alpha-Isopropylmalate + CoA <=> Acetyl-CoA + 3-Methyl-2-oxobutanoic acid + H2O (R01213, EC 2.3.3.13). Catalysed by 2-isopropylmalate synthase: leuA (NSDW_19650).
(2) alpha-Isopropylmalate <=> (2R,3S)-3-Isopropylmalate. alpha-Isopropylmalate <=> 2-Isopropylmaleate + H2O (R03968, EC 4.2.1.33). Catalysed by 3-isopropylmalate/(R)-2-methylmalate dehydratase large subunit: leuC (NSDW_07840); 3-isopropylmalate/(R)-2-methylmalate dehydratase small subunit: leuD (NSDW_07880). Then: (2R,3S)-3-Isopropylmalate <=> 2-Isopropylmaleate + H2O (R04001, EC 4.2.1.33). Catalysed by 3-isopropylmalate/(R)-2-methylmalate dehydratase large subunit: leuC; 3-isopropylmalate/(R)-2-methylmalate dehydratase small subunit: leuD.
(3) (2R,3S)-3-Isopropylmalate => 4-Methyl-2-oxopentanoate. (2R,3S)-3-Isopropylmalate + NAD+ <=> (2S)-2-Isopropyl-3-oxosuccinate + NADH + H+ (R04426, EC 1.1.1.85). Catalysed by 3-isopropylmalate dehydrogenase: leuB (NSDW_31110). Then: 4-Methyl-2-oxopentanoate + CO2 <=> (2S)-2-Isopropyl-3-oxosuccinate (R01652). Non-enzymatic.

Isoleucine biosynthesis, pyruvate => 2-oxobutanoate (module M00535, partly present)
(1) Pyruvate => (R)-2-Methylmalate. Reaction R07399.
(2) (R)-2-Methylmalate => 2-Methylmaleate. (R)-2-Methylmalate <=> 2-Methylmaleate + H2O (R03896, EC 4.2.1.35). Catalysed by 3-isopropylmalate/(R)-2-methylmalate dehydratase large subunit: leuC; 3-isopropylmalate/(R)-2-methylmalate dehydratase small subunit: leuD.
(3) 2-Methylmaleate => D-erythro-3-Methylmalate. 2-Methylmaleate + H2O <=> D-erythro-3-Methylmalate (R03898, EC 4.2.1.35). Catalysed by 3-isopropylmalate/(R)-2-methylmalate dehydratase large subunit: leuC; 3-isopropylmalate/(R)-2-methylmalate dehydratase small subunit: leuD.
(4) D-erythro-3-Methylmalate => 2-Oxobutanoate. 2-Oxobutanoate + CO2 + NADH + H+ <=> D-erythro-3-Methylmalate + NAD+ (R00994, EC 1.1.1.85). Catalysed by 3-isopropylmalate dehydrogenase: leuB.

Modules complete in this genome
* Valine/isoleucine biosynthesis, pyruvate => valine / 2-oxobutanoate => isoleucine (M00019)
* Isoleucine biosynthesis, threonine => 2-oxobutanoate => isoleucine (M00570)
* Leucine biosynthesis, 2-oxoisovalerate => 2-oxoisocaproate (M00432)
